A KEGG organism pathway
Organism: Vreelandella aquamarina Althf1 (Prokaryotes > Bacteria > other Gammaproteobacteria > Vreelandella)
Derived from the reference map by orthology, which does not show that the pathway is active here.

Reaction sequence 1 (genes listed for only part of it):
1. D-Glyceraldehyde 3-phosphate + Pyruvate <=> 1-Deoxy-D-xylulose 5-phosphate. Reaction R05636. No gene is listed for this step.
2. 1-Deoxy-D-xylulose 5-phosphate => 2-C-Methyl-D-erythritol 4-phosphate. 2-C-Methyl-D-erythritol 4-phosphate + NADP+ <=> 1-Deoxy-D-xylulose 5-phosphate + NADPH + H+ (R05688, EC 1.1.1.267). Catalysed by 1-deoxy-D-xylulose-5-phosphate reductoisomerase: HAALTHF_01380n.
3. 2-C-Methyl-D-erythritol 4-phosphate => 4-(Cytidine 5'-diphospho)-2-C-methyl-D-erythritol. 2-C-Methyl-D-erythritol 4-phosphate + CTP <=> 4-(Cytidine 5'-diphospho)-2-C-methyl-D-erythritol + Diphosphate (R05633, EC 2.7.7.60). Catalysed by 2-C-methyl-D-erythritol 4-phosphate cytidylyltransferase: ispD (HAALTHF_22260n).
4. 4-(Cytidine 5'-diphospho)-2-C-methyl-D-erythritol => 2-Phospho-4-(cytidine 5'-diphospho)-2-C-methyl-D-erythritol. 4-(Cytidine 5'-diphospho)-2-C-methyl-D-erythritol + ATP <=> 2-Phospho-4-(cytidine 5'-diphospho)-2-C-methyl-D-erythritol + ADP (R05634, EC 2.7.1.148). Catalysed by 4-diphosphocytidyl-2-C-methyl-D-erythritol kinase: HAALTHF_46380n.
5. 2-Phospho-4-(cytidine 5'-diphospho)-2-C-methyl-D-erythritol => 2-C-Methyl-D-erythritol 2,4-cyclodiphosphate. 2-Phospho-4-(cytidine 5'-diphospho)-2-C-methyl-D-erythritol <=> 2-C-Methyl-D-erythritol 2,4-cyclodiphosphate + CMP (R05637, EC 4.6.1.12). Catalysed by 2-C-methyl-D-erythritol 2,4-cyclodiphosphate synthase: ispF (HAALTHF_22270n).
6. 2-C-Methyl-D-erythritol 2,4-cyclodiphosphate => 1-Hydroxy-2-methyl-2-butenyl 4-diphosphate. 2-C-Methyl-D-erythritol 2,4-cyclodiphosphate + 2 Reduced ferredoxin <=> 1-Hydroxy-2-methyl-2-butenyl 4-diphosphate + H2O + 2 Oxidized ferredoxin (R08689, EC 1.17.7.1). Catalysed by (E)-4-hydroxy-3-methylbut-2-enyl-diphosphate synthase: HAALTHF_00020n. Alternatively: 1-Hydroxy-2-methyl-2-butenyl 4-diphosphate + H2O + Oxidized flavodoxin <=> 2-C-Methyl-D-erythritol 2,4-cyclodiphosphate + Reduced flavodoxin (R10859, EC 1.17.7.3). Catalysed by (E)-4-hydroxy-3-methylbut-2-enyl-diphosphate synthase: HAALTHF_00020n.
7. 1-Hydroxy-2-methyl-2-butenyl 4-diphosphate => Isopentenyl diphosphate. 1-Hydroxy-2-methyl-2-butenyl 4-diphosphate + 2 Reduced ferredoxin + 2 H+ <=> Isopentenyl diphosphate + 2 Oxidized ferredoxin + H2O (R05884, EC 1.17.7.4). Catalysed by 4-hydroxy-3-methylbut-2-en-1-yl diphosphate reductase: HAALTHF_17520n, HAALTHF_17530n.
8. Isopentenyl diphosphate <=> Dimethylallyl diphosphate. Reaction R01123. No gene is listed for this step.

Reaction sequence 2:
1. Dimethylallyl diphosphate + Isopentenyl diphosphate => Geranyl diphosphate. Dimethylallyl diphosphate + Isopentenyl diphosphate <=> Diphosphate + Geranyl diphosphate (R01658, EC 2.5.1.1). Catalysed by geranylgeranyl diphosphate synthase, type II: HAALTHF_12630n.
2. Geranyl diphosphate + Isopentenyl diphosphate => trans,trans-Farnesyl diphosphate. Geranyl diphosphate + Isopentenyl diphosphate <=> Diphosphate + trans,trans-Farnesyl diphosphate (R02003, EC 2.5.1.10). Catalysed by geranylgeranyl diphosphate synthase, type II: HAALTHF_12630n.
3. trans,trans-Farnesyl diphosphate + Isopentenyl diphosphate => Geranylgeranyl diphosphate. trans,trans-Farnesyl diphosphate + Isopentenyl diphosphate <=> Diphosphate + Geranylgeranyl diphosphate (R02061, EC 2.5.1.29). Catalysed by geranylgeranyl diphosphate synthase, type II: HAALTHF_12630n.

Further reactions:
* Acetyl-CoA <=> Acetoacetyl-CoA. 2 Acetyl-CoA <=> CoA + Acetoacetyl-CoA (R00238, EC 2.3.1.9). Catalysed by acetyl-CoA C-acetyltransferase: thlA (HAALTHF_44490n), atoB (HAALTHF_03870n).
* 1-Hydroxy-2-methyl-2-butenyl 4-diphosphate => Dimethylallyl diphosphate. Dimethylallyl diphosphate + 2 Oxidized ferredoxin + H2O <=> 1-Hydroxy-2-methyl-2-butenyl 4-diphosphate + 2 Reduced ferredoxin + 2 H+ (R08210, EC 1.17.7.4). Catalysed by 4-hydroxy-3-methylbut-2-en-1-yl diphosphate reductase: HAALTHF_17520n, HAALTHF_17530n.
* trans,trans-Farnesyl diphosphate => ditrans,polycis-Polyprenyl diphosphate. trans,trans-Farnesyl diphosphate + n Isopentenyl diphosphate <=> ditrans,polycis-Polyprenyl diphosphate + n Diphosphate (R05556, EC 2.5.1.87). Catalysed by ditrans,polycis-polyprenyl diphosphate synthase: HAALTHF_01430n.
* trans,trans-Farnesyl diphosphate => all-trans-Octaprenyl diphosphate. trans,trans-Farnesyl diphosphate + 5 Isopentenyl diphosphate <=> all-trans-Octaprenyl diphosphate + 5 Diphosphate (R09248, EC 2.5.1.90). Catalysed by octaprenyl-diphosphate synthase: HAALTHF_04720n.

Compounds on the reference map, across all species:
Pyruvate; Acetyl-CoA; D-Glyceraldehyde 3-phosphate; Isopentenyl diphosphate; Dimethylallyl diphosphate; Acetoacetyl-CoA; Geranyl diphosphate; Geranylgeranyl diphosphate; (S)-3-Hydroxy-3-methylglutaryl-CoA; (R)-Mevalonate; trans,trans-Farnesyl diphosphate; (R)-5-Phosphomevalonate; (2E,6E)-Farnesol; (R)-5-Diphosphomevalonate; all-trans-Hexaprenyl diphosphate; cis-1,4-Polyisoprene; 2-trans,6-trans-Farnesal; all-trans-Nonaprenyl diphosphate; all-trans-Octaprenyl diphosphate; all-trans-Heptaprenyl diphosphate; Protein C-terminal S-farnesyl-L-cysteine; di-trans,poly-cis-Undecaprenyl diphosphate; Protein C-terminal S-farnesyl-L-cysteine methyl ester; Phytyl diphosphate; ditrans,polycis-Polyprenyl diphosphate; Polyprenol; 2-C-Methyl-D-erythritol 4-phosphate; 4-(Cytidine 5'-diphospho)-2-C-methyl-D-erythritol; 2-Phospho-4-(cytidine 5'-diphospho)-2-C-methyl-D-erythritol; 1-Deoxy-D-xylulose 5-phosphate; 2-C-Methyl-D-erythritol 2,4-cyclodiphosphate; 1-Hydroxy-2-methyl-2-butenyl 4-diphosphate; Isoprene; 2-cis,6-trans-Farnesyl diphosphate; all-trans-Decaprenyl diphosphate; trans,octacis-Decaprenyl diphosphate; Farnesylcysteine; 2-cis,6-cis-Farnesyl diphosphate; tritrans,heptacis-Undecaprenyl diphosphate; trans,polycis-Polyprenyl diphosphate; S-Farnesyl protein; trans,trans-Farnesyl phosphate; Isopentenyl phosphate; (R)-Mevalonate 3-phosphate; (R)-Mevalonate 3,5-bisphosphate; trans-Anhydromevalonate 5-phosphate

This pathway is Terpenoid backbone biosynthesis - Vreelandella aquamarina Althf1.
KEGG pathway haxi00900
Class: Metabolism > Metabolism of terpenoids and polyketides

Terpenoids, also known as isoprenoids, are a large class of natural products consisting of isoprene (C5) units. There are two biosynthetic pathways, the mevalonate pathway and the non-mevalonate pathway or the MEP/DOXP pathway, for the terpenoid building blocks: isopentenyl diphosphate (IPP) and dimethylallyl diphosphate (DMAPP). The action of prenyltransferases then generates higher-order building blocks: geranyl diphosphate (GPP), farsenyl diphosphate (FPP), and geranylgeranyl diphosphate (GGPP), which are the precursors of monoterpenoids (C10), sesquiterpenoids (C15), and diterpenoids (C20), respectively. Condensation of these building blocks gives rise to the precursors of sterols (C30) and carotenoids (C40). The MEP/DOXP pathway is absent in higher animals and fungi, but in green plants the MEP/DOXP and mevalonate pathways co-exist in separate cellular compartments. The MEP/DOXP pathway, operating in the plastids, is responsible for the formation of essential oil monoterpenes and linalyl acetate, some sesquiterpenes, diterpenes, and carotenoids and phytol. The mevalonate pathway, operating in the cytosol, gives rise to triterpenes, sterols, and most sesquiterpenes.

Related pathways:
* Glycolysis / Gluconeogenesis; Ubiquinone and other terpenoid-quinone biosynthesis; Cysteine and methionine metabolism
